Alanine and aspartate metabolism in Bacteroides uniformis ERR2230138
Subsystem of AGORA2 Bacteroides uniformis ERR2230138, a genome-scale metabolic model of Bacteroides uniformis ERR2230138, version 2.01. It holds 8 reactions and 11 genes.

reaction | equation | compartment | EC | gene rule | PMID
Alanine dehydrogenase (EC 1.4.1.1) | L-alanine + Water + Nicotinamide adenine dinucleotide <=> proton + Nicotinamide adenine dinucleotide - reduced + Ammonium + Pyruvate | cytosol | 1.4.1.1 | ERR2230138.contigs.RAST.CDS.1088 | -
Alanine Racemase | L-alanine <=> D-alanine | cytosol | 5.1.1.1 | ERR2230138.contigs.RAST.CDS.592 | -
D-alanine--D-alanine ligase (EC 6.3.2.4) | 2 D-alanine + ATP => ADP + D-Alanyl-D-alanine + proton + hydrogenphosphate | cytosol | 6.3.2.4 | - | -
Argininosuccinate Synthase | L-aspartate + ATP + L-citrulline => AMP + N(omega)-(L-Arginino)succinate + proton + Diphosphate | cytosol | 6.3.4.5 | ERR2230138.contigs.RAST.CDS.3810 | -
Argininosuccinate Lyase | N(omega)-(L-Arginino)succinate <=> L-arginine + Fumarate | cytosol | 4.3.2.1 | ERR2230138.contigs.RAST.CDS.3802 | -
Asparagine Synthase (Glutamine-Hydrolysing) | L-aspartate + ATP + L-glutamine + Water => AMP + L-asparagine + L-glutamate + proton + Diphosphate | cytosol | 6.3.5.4 | ERR2230138.contigs.RAST.CDS.785 or ERR2230138.contigs.RAST.CDS.2791 | -
Aspartate Transaminase | 2-Oxoglutarate + L-aspartate <=> L-glutamate + Oxaloacetate | cytosol | 2.6.1.1 | ERR2230138.contigs.RAST.CDS.2021 or ERR2230138.contigs.RAST.CDS.164 or ERR2230138.contigs.RAST.CDS.980 or ERR2230138.contigs.RAST.CDS.3897 | -
asparagine synthetase | L-aspartate + ATP + Ammonium => AMP + L-asparagine + proton + Diphosphate | cytosol | 6.3.1.1 | ERR2230138.contigs.RAST.CDS.3332 | -